Protein translocation > peroxisome > PEX19 insertion system > membrane anchor component PEX3
Populus trichocarpa, MapMan bin assignment (PLAZA 5.0)

Identifier: 23.4.2.2
Parent bin: Protein translocation > peroxisome > PEX19 insertion system

Genes assigned to this bin (2):
- LOC7462474 (peroxisome biogenesis protein 3-2)
- LOC7493501 (peroxisome biogenesis protein 3-1)
